# Phenylalanine, tyrosine and tryptophan biosynthesis - Pseudoalteromonas aliena
KEGG pathway paln00400
Organism: Pseudoalteromonas aliena (Prokaryotes > Bacteria > other Gammaproteobacteria > Pseudoalteromonas)
Genes are placed on KEGG's reference pathway by orthology. The organism may not use every step.
Only part of this genome's gene assignments is listed here.
Class: Metabolism > Amino acid metabolism

## Shikimate pathway, phosphoenolpyruvate + erythrose-4P => chorismate (module M00022, complete in this genome)
1. Phosphoenolpyruvate + D-Erythrose 4-phosphate => 2-Dehydro-3-deoxy-D-arabino-heptonate 7-phosphate. Phosphoenolpyruvate + D-Erythrose 4-phosphate + H2O <=> 2-Dehydro-3-deoxy-D-arabino-heptonate 7-phosphate + Orthophosphate (R01826, EC 2.5.1.54). Catalysed by 3-deoxy-7-phosphoheptulonate synthase: B0W48_01635.
2. 2-Dehydro-3-deoxy-D-arabino-heptonate 7-phosphate => 3-Dehydroquinate. 2-Dehydro-3-deoxy-D-arabino-heptonate 7-phosphate <=> 3-Dehydroquinate + Orthophosphate (R03083, EC 4.2.3.4). Catalysed by 3-dehydroquinate synthase: B0W48_06430.
3. 3-Dehydroquinate <=> 3-Dehydroshikimate. 3-Dehydroquinate <=> 3-Dehydroshikimate + H2O (R03084, EC 4.2.1.10). Catalysed by 3-dehydroquinate dehydratase II: B0W48_09835.
4. 3-Dehydroshikimate <=> Shikimate. Shikimate + NADP+ <=> 3-Dehydroshikimate + NADPH + H+ (R02413, EC 1.1.1.25). Catalysed by shikimate dehydrogenase: B0W48_08125.
5. Shikimate => Shikimate 3-phosphate. ATP + Shikimate <=> ADP + Shikimate 3-phosphate (R02412, EC 2.7.1.71). Catalysed by shikimate kinase: B0W48_06435.
6. Shikimate 3-phosphate <=> 5-O-(1-Carboxyvinyl)-3-phosphoshikimate. Phosphoenolpyruvate + Shikimate 3-phosphate <=> Orthophosphate + 5-O-(1-Carboxyvinyl)-3-phosphoshikimate (R03460, EC 2.5.1.19). Catalysed by 3-phosphoshikimate 1-carboxyvinyltransferase: B0W48_17005.
7. 5-O-(1-Carboxyvinyl)-3-phosphoshikimate => Chorismate. 5-O-(1-Carboxyvinyl)-3-phosphoshikimate <=> Chorismate + Orthophosphate (R01714, EC 4.2.3.5). Catalysed by chorismate synthase: B0W48_19630.

## Tryptophan biosynthesis, chorismate => tryptophan (module M00023, complete in this genome)
1. Chorismate => Anthranilate. Chorismate + Ammonia <=> Anthranilate + Pyruvate + H2O (R00985, EC 4.1.3.27). Catalysed by anthranilate synthase component I: B0W48_17795; anthranilate synthase component II: B0W48_17800. Alternatively: Chorismate + L-Glutamine <=> Anthranilate + Pyruvate + L-Glutamate (R00986, EC 4.1.3.27). Catalysed by anthranilate synthase component I: B0W48_17795; anthranilate synthase component II: B0W48_17800.
2. Anthranilate <=> N-(5-Phospho-D-ribosyl)anthranilate. N-(5-Phospho-D-ribosyl)anthranilate + Diphosphate <=> Anthranilate + 5-Phospho-alpha-D-ribose 1-diphosphate (R01073, EC 2.4.2.18). Catalysed by anthranilate phosphoribosyltransferase: B0W48_17805.
3. N-(5-Phospho-D-ribosyl)anthranilate <=> 1-(2-Carboxyphenylamino)-1-deoxy-D-ribulose 5-phosphate (R03509, EC 5.3.1.24). Catalysed by indole-3-glycerol phosphate synthase / phosphoribosylanthranilate isomerase: B0W48_17810.
4. 1-(2-Carboxyphenylamino)-1-deoxy-D-ribulose 5-phosphate <=> Indoleglycerol phosphate. 1-(2-Carboxyphenylamino)-1-deoxy-D-ribulose 5-phosphate <=> Indoleglycerol phosphate + CO2 + H2O (R03508, EC 4.1.1.48). Catalysed by indole-3-glycerol phosphate synthase / phosphoribosylanthranilate isomerase: B0W48_17810.
5. Indoleglycerol phosphate <=> L-Tryptophan. L-Serine + Indoleglycerol phosphate <=> L-Tryptophan + D-Glyceraldehyde 3-phosphate + H2O (R02722, EC 4.2.1.20). Catalysed by tryptophan synthase alpha chain: B0W48_17820; tryptophan synthase beta chain: B0W48_17815.

## Phenylalanine biosynthesis, chorismate => phenylpyruvate => phenylalanine (module M00024, partly present)
1. Chorismate <=> Prephenate (R01715, EC 5.4.99.5). Catalysed by chorismate mutase / prephenate dehydratase: B0W48_19850; chorismate mutase / prephenate dehydrogenase: B0W48_19855.
2. Prephenate => Phenylpyruvate. Prephenate <=> Phenylpyruvate + H2O + CO2 (R01373, EC 4.2.1.51). Catalysed by chorismate mutase / prephenate dehydratase: B0W48_19850.
3. Phenylpyruvate <=> L-Phenylalanine. L-Phenylalanine + 2-Oxoglutarate <=> Phenylpyruvate + L-Glutamate (R00694, EC 2.6.1.1, 2.6.1.9). Catalysed by aspartate aminotransferase: B0W48_19820; histidinol-phosphate aminotransferase: B0W48_01245, B0W48_09735.

## Tyrosine biosynthesis, chorismate => HPP => tyrosine (module M00025, partly present)
1. Chorismate <=> Prephenate. Reaction R01715 (B0W48_19850, B0W48_19855), as in step 1 of module M00024.
2. Prephenate <=> 3-(4-Hydroxyphenyl)pyruvate. Prephenate + NAD+ <=> 3-(4-Hydroxyphenyl)pyruvate + CO2 + NADH + H+ (R01728, EC 1.3.1.12). Catalysed by chorismate mutase / prephenate dehydrogenase: B0W48_19855.
3. 3-(4-Hydroxyphenyl)pyruvate <=> L-Tyrosine. L-Tyrosine + 2-Oxoglutarate <=> 3-(4-Hydroxyphenyl)pyruvate + L-Glutamate (R00734, EC 2.6.1.1, 2.6.1.9). Catalysed by aspartate aminotransferase: B0W48_19820; histidinol-phosphate aminotransferase: B0W48_01245, B0W48_09735.

## Further reactions
- L-Arogenate => L-Phenylalanine. L-Arogenate <=> L-Phenylalanine + H2O + CO2 (R00691, EC 4.2.1.51). Catalysed by chorismate mutase / prephenate dehydratase: B0W48_19850.
- Indoleglycerol phosphate <=> Indole. Indoleglycerol phosphate <=> Indole + D-Glyceraldehyde 3-phosphate (R02340, EC 4.2.1.20). Catalysed by tryptophan synthase alpha chain: B0W48_17820; tryptophan synthase beta chain: B0W48_17815.
- Indole => L-Tryptophan. L-Serine + Indole <=> L-Tryptophan + H2O (R00674, EC 4.2.1.20). Catalysed by tryptophan synthase alpha chain: B0W48_17820; tryptophan synthase beta chain: B0W48_17815.
- L-Phenylalanine => L-Tyrosine. Tetrahydrobiopterin + L-Phenylalanine + Oxygen <=> Dihydrobiopterin + L-Tyrosine + H2O (R01795, EC 1.14.16.1). Catalysed by phenylalanine-4-hydroxylase: B0W48_13475.

## Modules complete in this genome
- Shikimate pathway, phosphoenolpyruvate + erythrose-4P => chorismate (M00022)
- Tryptophan biosynthesis, chorismate => tryptophan (M00023)
